A KEGG organism pathway
Organism: Alicycliphilus denitrificans BC (Prokaryotes > Bacteria > Betaproteobacteria > Alicycliphilus)
The steps and any description are KEGG's general ones. This genome's genes are matched to them by orthology.

## Reaction sequence 1 (genes listed for only part of it)
1. L-Tyrosine <=> 3-(4-Hydroxyphenyl)pyruvate. L-Tyrosine + 2-Oxoglutarate <=> 3-(4-Hydroxyphenyl)pyruvate + L-Glutamate (R00734, EC 2.6.1.1, 2.6.1.57, 2.6.1.9). Catalysed by aspartate aminotransferase: Alide_0996, Alide_1731; histidinol-phosphate aminotransferase: Alide_1209, Alide_0877, Alide_3245; aromatic-amino-acid transaminase: Alide_2205.
2. 3-(4-Hydroxyphenyl)pyruvate => Homogentisate. 3-(4-Hydroxyphenyl)pyruvate + Oxygen <=> Homogentisate + CO2 (R02521, EC 1.13.11.27). Catalysed by 4-hydroxyphenylpyruvate dioxygenase: Alide_0626.
3. Homogentisate => 4-Maleylacetoacetate. Reaction R02519. No gene is listed for this step.
4. 4-Maleylacetoacetate <=> 4-Fumarylacetoacetate (R03181, EC 5.2.1.2). Catalysed by maleylacetoacetate isomerase: Alide_1765, Alide_2258.
5. 4-Fumarylacetoacetate => Acetoacetate + Fumarate. Acetoacetate + Fumarate <=> 4-Fumarylacetoacetate + H2O (R01364, EC 3.7.1.2). Catalysed by fumarylacetoacetate (FAA) hydrolase: Alide_0519, Alide_1766.

## Further reactions
- 5-Carboxymethyl-2-hydroxymuconate <=> 5-Carboxy-2-oxohept-3-enedioate (R04379, EC 5.3.3.10). Catalysed by 5-carboxymethyl-2-hydroxymuconate isomerase: Alide_3421.
- 3-Fumarylpyruvate => Pyruvate + Fumarate. 3-Fumarylpyruvate + H2O <=> Fumarate + Pyruvate (R01085, EC 3.7.1.20). Catalysed by fumarylpyruvate hydrolase: Alide_2257.
- 2,4-Dihydroxyhept-2-enedioate => Succinate semialdehyde. Succinate semialdehyde + Pyruvate <=> 2,4-Dihydroxyhept-2-enedioate (R01647, EC 4.1.2.52). Catalysed by 4-hydroxy-2-oxoheptanedioate aldolase: Alide_2765, Alide_2307.
- Succinate semialdehyde => Succinate. Succinate semialdehyde + NAD+ + H2O <=> Succinate + NADH + H+ (R00713, EC 1.2.1.16). Catalysed by succinate-semialdehyde dehydrogenase / glutarate-semialdehyde dehydrogenase: Alide_0272, Alide_2764, Alide_1110.
- Succinate semialdehyde => Succinate. Succinate semialdehyde + NADP+ + H2O <=> Succinate + NADPH + H+ (R00714, EC 1.2.1.16, 1.2.1.79). Catalysed by succinate-semialdehyde dehydrogenase / glutarate-semialdehyde dehydrogenase: Alide_0272, Alide_2764, Alide_1110.
- 3,4-Dihydroxyphenylethyleneglycol <=> 3,4-Dihydroxymandelaldehyde. 3,4-Dihydroxyphenylethyleneglycol + NAD+ <=> 3,4-Dihydroxymandelaldehyde + NADH + H+ (R04880, EC 1.1.1.1). Catalysed by S-(hydroxymethyl)glutathione dehydrogenase / alcohol dehydrogenase: Alide_2351; alcohol dehydrogenase, propanol-preferring: Alide_3464, Alide_3949; alcohol dehydrogenase: Alide_2853.

Name of this pathway: Tyrosine metabolism - Alicycliphilus denitrificans BC
KEGG pathway adn00350
Class: Metabolism > Amino acid metabolism
